Organism: Fictibacillus phosphorivorans. Proteins placed by automatic annotation (unreviewed entries).

Sub-pathway: L-tryptophan from chorismate
Step 1 of 5: anthranilate synthase (EC 4.1.3.27). Genes: trpE (ABE65_017225, A0A160IQ02), trpE (AWM68_14955, A0A161RSQ0)
  chorismate + L-glutamine = anthranilate + pyruvate + L-glutamate + H(+) [RHEA:21732]
Step 2 of 5: anthranilate phosphoribosyltransferase (EC 2.4.2.18). Genes: trpD (ABE65_013085, A0A160IP15), trpD (AWM68_07690, A0A163R601)
  N-(5-phospho-beta-D-ribosyl)anthranilate + diphosphate = 5-phospho-alpha-D-ribose 1-diphosphate + anthranilate [RHEA:11768]
Step 3 of 5: phosphoribosylanthranilate isomerase (EC 5.3.1.24). Genes: trpF (ABE65_013075, A0A160IMV6), trpF (AWM68_07680, A0A165NJ14)
  N-(5-phospho-beta-D-ribosyl)anthranilate = 1-(2-carboxyphenylamino)-1-deoxy-D-ribulose 5-phosphate [RHEA:21540]
Step 4 of 5: indole-3-glycerol-phosphate synthase (EC 4.1.1.48). Genes: trpC (AWM68_07685, A0A161RR88), trpC (ABE65_013080, A0A168W343)
  1-(2-carboxyphenylamino)-1-deoxy-D-ribulose 5-phosphate + H(+) = (1S,2R)-1-C-(indol-3-yl)glycerol 3-phosphate + CO2 + H2O [RHEA:23476]
Step 5 of 5: tryptophan synthase (EC 4.2.1.20). Genes: trpB (ABE65_013070, A0A160INJ7), trpA (ABE65_013065, A0A160INQ5), trpB (AWM68_07675, A0A163R5Y8), trpA (AWM68_07670, A0A165NJ05)
  (1S,2R)-1-C-(indol-3-yl)glycerol 3-phosphate + L-serine = D-glyceraldehyde 3-phosphate + L-tryptophan + H2O [RHEA:10532]

Pathway: L-tryptophan biosynthesis (amino-acid biosynthesis) in Fictibacillus phosphorivorans.
